Glutamate metabolism in Serratia liquefaciens FDAARGOS 125
Subsystem of AGORA2 Serratia liquefaciens FDAARGOS 125, a genome-scale metabolic model of Serratia liquefaciens FDAARGOS 125, version 2.01. It holds 10 reactions and 10 genes.

1. glutamate racemase (GLUR), EC 5.1.1.3
   D-Glutamate ⇌ L-glutamate  (cytosol)
   Genes: Serratia_liquefaciens_FDAARGOS_125__.RAST.CDS.2651

2. L-Alanine Transaminase (ALATA_L), EC 2.6.1.2
   2-Oxoglutarate + L-alanine ⇌ L-glutamate + Pyruvate  (cytosol)

3. Glutamine Synthetase (GLNS), EC 6.3.1.2
   ATP + L-glutamate + Ammonium → ADP + L-glutamine + H+ + phosphate  (cytosol)
   Genes: Serratia_liquefaciens_FDAARGOS_125__.RAST.CDS.2547

4. glutaminase (GLUN), EC 1.4.1.13, 1.4.7.1, 3.5.1.2, 3.5.1.38, 4.3.3.6, 6.3.4.2, 6.3.5.2, 6.3.5.4, 6.3.5.5
   L-glutamine + H2O → L-glutamate + Ammonium  (cytosol)
   Genes: Serratia_liquefaciens_FDAARGOS_125__.RAST.CDS.3282 or Serratia_liquefaciens_FDAARGOS_125__.RAST.CDS.3748

5. glutamate dehydrogenase (NAD) (GLUDxi), EC 1.4.1.4
   L-glutamate + H2O + NAD+ → 2-Oxoglutarate + H+ + NADH + Ammonium  (cytosol)
   Genes: Serratia_liquefaciens_FDAARGOS_125__.RAST.CDS.5006

6. 4-aminobutyrate transaminase (ABTA), EC 2.6.1.19
   4-Aminobutanoate + 2-Oxoglutarate → L-glutamate + Succinic semialdehyde  (cytosol)
   Genes: Serratia_liquefaciens_FDAARGOS_125__.RAST.CDS.3085

7. glutamate dehydrogenase (NADP) (GLUDy), EC 1.4.1.4
   L-glutamate + H2O + NADP+ ⇌ 2-Oxoglutarate + H+ + NADPH + Ammonium  (cytosol)
   Genes: Serratia_liquefaciens_FDAARGOS_125__.RAST.CDS.5006 or Serratia_liquefaciens_FDAARGOS_125__.RAST.CDS.2702

8. L-Glutamate:NADP+ oxidoreductase (transaminating) (GLUOX), EC 1.4.1.13
   2 L-glutamate + NADP+ ⇌ 2-Oxoglutarate + L-glutamine + H+ + NADPH  (cytosol)
   Genes: Serratia_liquefaciens_FDAARGOS_125__.RAST.CDS.3045 and Serratia_liquefaciens_FDAARGOS_125__.RAST.CDS.3046

9. 1-pyrroline-5-carboxylate dehydrogenase (P5CD), EC 1.5.1.12
   1-Pyrroline-5-carboxylate + 2 H2O + NAD+ → L-glutamate + H+ + NADH  (cytosol)
   Genes: Serratia_liquefaciens_FDAARGOS_125__.RAST.CDS.4480

10. 1-pyrroline-5-carboxylate dehydrogenase (PUTA3), EC 1.5.1.12
   L-Glutamate 5-semialdehyde + H2O + NAD+ → L-glutamate + 2 H+ + NADH  (cytosol)
   Genes: Serratia_liquefaciens_FDAARGOS_125__.RAST.CDS.4480

Genes: Serratia_liquefaciens_FDAARGOS_125__.RAST.CDS.3085, Serratia_liquefaciens_FDAARGOS_125__.RAST.CDS.2547, Serratia_liquefaciens_FDAARGOS_125__.RAST.CDS.5006, Serratia_liquefaciens_FDAARGOS_125__.RAST.CDS.2702, Serratia_liquefaciens_FDAARGOS_125__.RAST.CDS.3282, Serratia_liquefaciens_FDAARGOS_125__.RAST.CDS.3748, Serratia_liquefaciens_FDAARGOS_125__.RAST.CDS.3045, Serratia_liquefaciens_FDAARGOS_125__.RAST.CDS.3046, Serratia_liquefaciens_FDAARGOS_125__.RAST.CDS.2651, Serratia_liquefaciens_FDAARGOS_125__.RAST.CDS.4480